Organism: Caballeronia arvi. Proteins placed by automatic annotation (unreviewed entries).

Sub-pathway: isopentenyl diphosphate from 1-deoxy-D-xylulose 5-phosphate
Step 1 of 6: 1-deoxy-D-xylulose-5-phosphate reductoisomerase (EC 1.1.1.267). Genes: dxr (AWB74_04376, A0A158JVA7)
  2-C-methyl-D-erythritol 4-phosphate + NADP(+) = 1-deoxy-D-xylulose 5-phosphate + NADPH + H(+) [RHEA:13717]
Step 2 of 6: 2-C-methyl-D-erythritol 4-phosphate cytidylyltransferase (EC 2.7.7.60). Genes: ispD (AWB74_05358, A0A158KCR6)
  2-C-methyl-D-erythritol 4-phosphate + CTP + H(+) = 4-CDP-2-C-methyl-D-erythritol + diphosphate [RHEA:13429]
Step 3 of 6: 4-(cytidine 5'-diphospho)-2-C-methyl-D-erythritol kinase (EC 2.7.1.148). Genes: ispE (AWB74_02745, A0A158IMW7)
  4-CDP-2-C-methyl-D-erythritol + ATP = 4-CDP-2-C-methyl-D-erythritol 2-phosphate + ADP + H(+) [RHEA:18437]
Step 4 of 6: 2-C-methyl-D-erythritol 2,4-cyclodiphosphate synthase (EC 4.6.1.12). Genes: ispF (AWB74_05359, A0A158KBL9)
  4-CDP-2-C-methyl-D-erythritol 2-phosphate = 2-C-methyl-D-erythritol 2,4-cyclic diphosphate + CMP [RHEA:23864]
Step 5 of 6: (E)-4-hydroxy-3-methylbut-2-enyl-diphosphate synthase (flavodoxin) (EC 1.17.7.3). Genes: ispG (AWB74_05459, A0A158KD37)
  (2E)-4-hydroxy-3-methylbut-2-enyl diphosphate + oxidized [flavodoxin] + H2O + 2 H(+) = 2-C-methyl-D-erythritol 2,4-cyclic diphosphate + reduced [flavodoxin] [RHEA:43604]
Step 6 of 6: 4-hydroxy-3-methylbut-2-enyl diphosphate reductase (EC 1.17.7.4). Genes: ispH (AWB74_00644, A0A158FHD9), ispH (AWB74_03065, A0A158IXB8)
  dimethylallyl diphosphate + 2 oxidized [2Fe-2S]-[ferredoxin] + H2O = (2E)-4-hydroxy-3-methylbut-2-enyl diphosphate + 2 reduced [2Fe-2S]-[ferredoxin] + 2 H(+) [RHEA:24825]
  isopentenyl diphosphate + 2 oxidized [2Fe-2S]-[ferredoxin] + H2O = (2E)-4-hydroxy-3-methylbut-2-enyl diphosphate + 2 reduced [2Fe-2S]-[ferredoxin] + 2 H(+) [RHEA:24488]

Pathway: isopentenyl diphosphate biosynthesis via DXP pathway (isoprenoid biosynthesis) in Caballeronia arvi.
